One subsystem of EMBL GEMs Legionella lansingensis DSM 19556 ATCC 49751, a genome-scale metabolic model of Legionella lansingensis DSM 19556 ATCC 49751: 3 reactions and 2 genes.
The model file names no subsystems; reactions are grouped by the subsystem or pathway that their identifiers have in BiGG, VMH, KEGG or MetaCyc, so a group may be only a fragment of its pathway.

1. Glycine C acetyltransferase  irreversible, EC 2.3.1.37
   L-2-Amino-3-oxobutanoate + Coenzyme A => Acetyl-CoA + Glycine  (cytosol)
   Genes: WP_028373435.1

2. L-allo-Threonine Aldolase, EC 4.1.2.5
   L-Allo-threonine => Acetaldehyde + Glycine  (cytosol)
   Genes: WP_028373883.1

3. Threonine aldolase, EC 4.1.2.5
   L-Threonine => Acetaldehyde + Glycine  (cytosol)
   Genes: WP_028373883.1

Subsystem: Glycine, serine, alanine, and threonine metabolism